Organism: Bacteroides fluxus YIT 12057. Proteins placed by automatic annotation (unreviewed entries).

Sub-pathway: CDP-diacylglycerol from sn-glycerol 3-phosphate
Step 3 of 3: phosphatidate cytidylyltransferase (EC 2.7.7.41). Genes: HMPREF9446_01513 (F3PS10)
  a 1,2-diacyl-sn-glycero-3-phosphate + CTP + H(+) = a CDP-1,2-diacyl-sn-glycerol + diphosphate [RHEA:16229]

Pathway: CDP-diacylglycerol biosynthesis (phospholipid metabolism) in Bacteroides fluxus YIT 12057.
